Organism: Salinibacter ruber M8, genome GCF_000090405.2 (Other_Bacteria); 10 of 12 orthologous groups of one pathway present.

- ArgB, N-acetylglutamate kinase (COG0548; EC 2.7.2.8): SRM_RS10005 (WP_011404476.1, 247 aa), SRM_RS12530 (WP_011404945.1, 267 aa)
- ArgC, N-acetyl-gamma-glutamylphosphate reductase (COG0002; EC 1.2.1.38): SRM_RS17880 (WP_013062486.1, 195 aa)
- ArgD, Acetylornithine aminotransferase (COG0160; EC 2.6.1.11): SRM_RS05225 (WP_013061392.1, 462 aa)
- ArgD, Acetylornithine aminotransferase (COG4992; EC 2.6.1.11;EC 2.6.1.17): SRM_RS12520 (WP_011404943.1, 395 aa)
- ArgE, Acetylornithine deacetylase (COG0624; EC 3.5.1.16): SRM_RS03180 (WP_013060986.1, 413 aa), SRM_RS10095 (WP_013062201.1, 505 aa), SRM_RS10770 (WP_011404619.1, 456 aa), SRM_RS12535 (WP_011404946.1, 361 aa), SRM_RS15455 (WP_013062931.1, 389 aa)
- CarA, Carbamoylphosphate synthase small subunit (COG0505; EC 6.3.5.5): SRM_RS06075 (WP_013061550.1, 386 aa)
- CarB, Carbamoylphosphate synthase large subunit (COG0458; EC 6.3.5.5): SRM_RS06080 (WP_013061551.1, 942 aa)
- ArgF, Ornithine carbamoyltransferase (COG0078; EC 2.1.3.3): SRM_RS12525 (WP_011404944.1, 352 aa)
- ArgG, Argininosuccinate synthase (COG0137; EC 6.3.4.5): SRM_RS12505 (WP_011404940.1, 413 aa)
- ArgH, Argininosuccinate lyase (COG0165; EC 4.3.2.1): SRM_RS12540 (WP_011404947.1, 437 aa)
Not found in this genome: ArgA (COG1246), ArgJ (COG1364)

Pathway or system: Arginine biosynthesis.
